IMP biosynthesis via de novo pathway in Escherichia coli O83:H1 str. NRG 857C

Class: Purine metabolism. Proteins placed by automatic annotation (unreviewed entries).

Sub-pathway: IMP from 5-formamido-1-(5-phospho-D-ribosyl)imidazole-4-carboxamide
Step 1 of 1: IMP cyclohydrolase (EC 3.5.4.10); phosphoribosylaminoimidazolecarboxamide formyltransferase (EC 2.1.2.3). Genes: purH (NRG857_19990, A0A0H3ERP1)
  IMP + H2O = 5-formamido-1-(5-phospho-D-ribosyl)imidazole-4-carboxamide [RHEA:18445]
  (6R)-10-formyltetrahydrofolate + 5-amino-1-(5-phospho-beta-D-ribosyl)imidazole-4-carboxamide = 5-formamido-1-(5-phospho-D-ribosyl)imidazole-4-carboxamide + (6S)-5,6,7,8-tetrahydrofolate [RHEA:22192]

Sub-pathway: N(1)-(5-phospho-D-ribosyl)glycinamide from 5-phospho-alpha-D-ribose 1-diphosphate
Step 1 of 2: amidophosphoribosyltransferase (EC 2.4.2.14). Genes: purF (NRG857_11710, A0A0H3EML5)
  5-phospho-beta-D-ribosylamine + L-glutamate + diphosphate = 5-phospho-alpha-D-ribose 1-diphosphate + L-glutamine + H2O [RHEA:14905]
Step 2 of 2: phosphoribosylamine--glycine ligase (EC 6.3.4.13). Genes: purD (NRG857_19985, A0A0H3EPP8)
  5-phospho-beta-D-ribosylamine + glycine + ATP = N(1)-(5-phospho-beta-D-ribosyl)glycinamide + ADP + phosphate + H(+) [RHEA:17453]

Sub-pathway: N(2)-formyl-N(1)-(5-phospho-D-ribosyl)glycinamide from N(1)-(5-phospho-D-ribosyl)glycinamide (10-formyl THF route)
Step 1 of 1: phosphoribosylglycinamide formyltransferase 1 (EC 2.1.2.2). Genes: purN (NRG857_12420, A0A0H3EJR5)
  N(1)-(5-phospho-beta-D-ribosyl)glycinamide + (6R)-10-formyltetrahydrofolate = N(2)-formyl-N(1)-(5-phospho-beta-D-ribosyl)glycinamide + (6S)-5,6,7,8-tetrahydrofolate + H(+) [RHEA:15053]

Sub-pathway: N(2)-formyl-N(1)-(5-phospho-D-ribosyl)glycinamide from N(1)-(5-phospho-D-ribosyl)glycinamide (formate route)
Step 1 of 1: phosphoribosylglycinamide formyltransferase 2 (EC 6.3.1.21). Genes: purT (NRG857_09265, A0A0H3EJY0)
  N(1)-(5-phospho-beta-D-ribosyl)glycinamide + formate + ATP = N(2)-formyl-N(1)-(5-phospho-beta-D-ribosyl)glycinamide + ADP + phosphate + H(+) [RHEA:24829]

Sub-pathway: 5-amino-1-(5-phospho-D-ribosyl)imidazole from N(2)-formyl-N(1)-(5-phospho-D-ribosyl)glycinamide
Step 1 of 2: phosphoribosylformylglycinamidine synthase (EC 6.3.5.3). Genes: purL (NRG857_12695, A0A0H3EJW4)
  N(2)-formyl-N(1)-(5-phospho-beta-D-ribosyl)glycinamide + L-glutamine + ATP + H2O = 2-formamido-N(1)-(5-O-phospho-beta-D-ribosyl)acetamidine + L-glutamate + ADP + phosphate + H(+) [RHEA:17129]
Step 2 of 2: phosphoribosylformylglycinamidine cyclo-ligase (EC 6.3.3.1). Genes: purM (NRG857_12415, A0A0H3EJZ6)
  2-formamido-N(1)-(5-O-phospho-beta-D-ribosyl)acetamidine + ATP = 5-amino-1-(5-phospho-beta-D-ribosyl)imidazole + ADP + phosphate + H(+) [RHEA:23032]

Sub-pathway: 5-amino-1-(5-phospho-D-ribosyl)imidazole-4-carboxylate from 5-amino-1-(5-phospho-D-ribosyl)imidazole (N5-CAIR route)
Step 1 of 2: 5-(carboxyamino)imidazole ribonucleotide synthase (EC 6.3.4.18). Genes: purK (NRG857_02470, A0A0H3EEL8)
  5-amino-1-(5-phospho-beta-D-ribosyl)imidazole + hydrogencarbonate + ATP = 5-carboxyamino-1-(5-phospho-D-ribosyl)imidazole + ADP + phosphate + 2 H(+) [RHEA:19317]
Step 2 of 2: 5-(carboxyamino)imidazole ribonucleotide mutase (EC 5.4.99.18). Genes: purE (NRG857_02475, A0A0H3EE79)
  5-carboxyamino-1-(5-phospho-D-ribosyl)imidazole + H(+) = 5-amino-1-(5-phospho-D-ribosyl)imidazole-4-carboxylate [RHEA:13193]

Sub-pathway: 5-amino-1-(5-phospho-D-ribosyl)imidazole-4-carboxamide from 5-amino-1-(5-phospho-D-ribosyl)imidazole-4-carboxylate
Step 1 of 2: phosphoribosylaminoimidazolesuccinocarboxamide synthase (EC 6.3.2.6). Genes: purC (NRG857_12360, A0A0H3EMZ8)
  5-amino-1-(5-phospho-D-ribosyl)imidazole-4-carboxylate + L-aspartate + ATP = (2S)-2-[5-amino-1-(5-phospho-beta-D-ribosyl)imidazole-4-carboxamido]succinate + ADP + phosphate + 2 H(+) [RHEA:22628]
Step 2 of 2: adenylosuccinate lyase (EC 4.3.2.2). Genes: NRG857_05460 (A0A0H3EFT9)
  (2S)-2-[5-amino-1-(5-phospho-beta-D-ribosyl)imidazole-4-carboxamido]succinate = 5-amino-1-(5-phospho-beta-D-ribosyl)imidazole-4-carboxamide + fumarate [RHEA:23920]
  N(6)-(1,2-dicarboxyethyl)-AMP = fumarate + AMP [RHEA:16853]

Sub-pathway: formate from 10-formyl-5,6,7,8-tetrahydrofolate
Step 1 of 1: formyltetrahydrofolate deformylase (EC 3.5.1.10). Genes: purU (NRG857_06330, A0A0H3EIZ3)
  (6R)-10-formyltetrahydrofolate + H2O = (6S)-5,6,7,8-tetrahydrofolate + formate + H(+) [RHEA:19833]
